# alpha-Linolenic acid metabolism - Umezawaea sp. Da 62-37
KEGG pathway ume00592
Organism: Umezawaea sp. Da 62-37 (Prokaryotes > Bacteria > Actinomycetota > Umezawaea)
Projected from a reference pathway through KEGG orthologs, so not all of it need apply to this organism.
Class: Metabolism > Lipid metabolism

Reactions:
* OPC8-CoA => trans-2-Enoyl-OPC8-CoA. OPC8-CoA + FAD <=> trans-2-Enoyl-OPC8-CoA + FADH2 (R07888, EC 1.3.3.6). Catalysed by acyl-CoA oxidase: RM788_10975.
* 3-Oxo-OPC8-CoA => OPC6-CoA. OPC6-CoA + Acetyl-CoA <=> CoA + 3-Oxo-OPC8-CoA (R07891, EC 2.3.1.16). Catalysed by acetyl-CoA acyltransferase: RM788_37155.
* OPC6-CoA => trans-2-Enoyl-OPC6-CoA. OPC6-CoA + FAD <=> trans-2-Enoyl-OPC6-CoA + FADH2 (R07892, EC 1.3.3.6). Catalysed by acyl-CoA oxidase: RM788_10975.
* 3-Oxo-OPC6-CoA => OPC4-CoA. OPC4-CoA + Acetyl-CoA <=> CoA + 3-Oxo-OPC6-CoA (R07895, EC 2.3.1.16). Catalysed by acetyl-CoA acyltransferase: RM788_37155.
* OPC4-CoA => trans-2-Enoyl-OPC4-CoA. OPC4-CoA + FAD <=> trans-2-Enoyl-OPC4-CoA + FADH2 (R07896, EC 1.3.3.6). Catalysed by acyl-CoA oxidase: RM788_10975.
* 3-Oxo-OPC4-CoA => (+)-7-Isojasmonic acid CoA. (+)-7-Isojasmonic acid CoA + Acetyl-CoA <=> CoA + 3-Oxo-OPC4-CoA (R07899, EC 2.3.1.16). Catalysed by acetyl-CoA acyltransferase: RM788_37155.
